A KEGG organism pathway
Organism: Utexia brackfieldae (Prokaryotes > Bacteria > other Gammaproteobacteria > Utexia)
The steps and any description are KEGG's general ones. This genome's genes are matched to them by orthology.
Only part of this genome's gene assignments is listed here.

[Reactions]
  Benzoyl phosphate => Benzoate. Benzoyl phosphate + H2O <=> Benzoate + Orthophosphate (R01421, EC 3.6.1.7). Catalysed by acylphosphatase: yccX (RHO15_10750).

The pathway described above: Aminobenzoate degradation - Utexia brackfieldae
KEGG pathway ubr00627
Class: Metabolism > Xenobiotics biodegradation and metabolism
